One subsystem of KBase model GCF_001021975.1, a genome-scale metabolic model of Chryseobacterium gallinarum: 84 reactions and 10 genes.
The model file names no subsystems; reactions are grouped by the subsystem or pathway that their identifiers have in BiGG, VMH, KEGG or MetaCyc, so a group may be only a fragment of its pathway.

1. Lysophospholipase L1 (2-acylglycerophosphoethanolamine, n-C16:1) (periplasm), EC 3.1.1.5
   H2O + 1-Acyl-sn-glycero-3-phosphoethanolamine hexadec-9-enoyl ⇌ H+ + Glycerophosphoethanolamine + hexadecenoate  (cytosol)
   Genes: OK18_RS13175

2. Lysophospholipase L2 (2-acylglycerophosphoethanolamine, n-C12:0), EC 3.1.1.5
   H2O + 2-Acyl-sn-glycero-3-phosphoethanolamine dodecanoyl ⇌ H+ + Glycerophosphoethanolamine + ddca  (cytosol)
   Genes: OK18_RS13175

3. Lysophospholipase L1 (2-acylglycerophosphoethanolamine, n-C18:1) (periplasm), EC 3.1.1.5
   H2O + L-2-Lysophosphatidylethanolamine ⇌ H+ + Glycerophosphoethanolamine + octadecenoate  (cytosol)
   Genes: OK18_RS13175

4. Lysophospholipase L2 (2-acylglycerophosphoethanolamine, n-C16:0), EC 3.1.1.5
   H2O + 2-Acyl-sn-glycero-3-phosphoethanolamine (n-C16:0) ⇌ H+ + Palmitate + Glycerophosphoethanolamine  (cytosol)
   Genes: OK18_RS13175

5. Lysophospholipase L1 (2-acylglycerophosphotidate, n-C16:0) (periplasm), EC 3.1.1.5
   H2O + 1-hexadecanoyl-sn-glycerol 3-phosphate ⇌ 2 H+ + Glycerol-3-phosphate + Palmitate  (cytosol)
   Genes: OK18_RS13175

6. Lysophospholipase L2 (2-acylglycerophosphotidate, n-C12:0), EC 3.1.1.5
   H2O + 2-dodecanoyl-sn-glycerol 3-phosphate ⇌ 2 H+ + Glycerol-3-phosphate + ddca  (cytosol)
   Genes: OK18_RS13175

7. Lysophospholipase L1 (2-acylglycerophosphotidate, n-C12:0) (periplasm), EC 3.1.1.5
   H2O + 1-dodecanoyl-sn-glycerol 3-phosphate ⇌ H+ + Glycerol-3-phosphate + ddca  (cytosol)
   Genes: OK18_RS13175

8. Lysophospholipase L2 (2-acylglycerophosphotidate, n-C18:1), EC 3.1.1.5
   H2O + 2-octadec-11-enoyl-sn-glycerol 3-phosphate ⇌ 2 H+ + Glycerol-3-phosphate + octadecenoate  (cytosol)
   Genes: OK18_RS13175

9. Glycerophosphodiester phosphodiesterase (Glycerophosphoglycerol), EC 3.1.4.46
   H2O + Glycerophosphoglycerol ⇌ H+ + Glycerol-3-phosphate + Glycerol  (cytosol)
   Genes: OK18_RS12885 and OK18_RS17570

10. Lysophospholipase L1 (2-acylglycerophosphotidate, n-C18:1) (periplasm), EC 3.1.1.5
   H2O + 1-octadec-11-enoyl-sn-glycerol 3-phosphate ⇌ 2 H+ + Glycerol-3-phosphate + octadecenoate  (cytosol)
   Genes: OK18_RS13175

11. sn-Glycerol-3-phosphate:NADP+ 2-oxidoreductase, EC 1.1.1.94
   NADP + Glycerol-3-phosphate ⇌ NADPH + H+ + Glycerone-phosphate  (cytosol)
   Genes: OK18_RS11920

12. sn-Glycerol-3-phosphate:NAD+ 2-oxidoreductase, EC 1.1.1.8, 1.1.1.94
   NAD + Glycerol-3-phosphate ⇌ NADH + H+ + Glycerone-phosphate  (cytosol)
   Genes: OK18_RS11920

13. Lysophospholipase L2 (2-acylglycerophosphotidate, n-C18:0), EC 3.1.1.5
   H2O + 2-octadecanoyl-sn-glycerol 3-phosphate ⇌ 2 H+ + Glycerol-3-phosphate + ocdca  (cytosol)
   Genes: OK18_RS13175

14. Lysophospholipase L1 (2-acylglycerophosphotidate, n-C18:0) (periplasm), EC 3.1.1.5
   H2O + 1-octadecanoyl-sn-glycerol 3-phosphate ⇌ H+ + Glycerol-3-phosphate + ocdca  (cytosol)
   Genes: OK18_RS13175

15. Lysophospholipase L2 (2-acylglycerophosphotidate, n-C16:1), EC 3.1.1.5
   H2O + 2-hexadec-9-enoyl-sn-glycerol 3-phosphate ⇌ 2 H+ + Glycerol-3-phosphate + hexadecenoate  (cytosol)
   Genes: OK18_RS13175

16. Lysophospholipase L2 (2-acylglycerophosphotidate, n-C16:0), EC 3.1.1.5
   H2O + 2-hexadecanoyl-sn-glycerol 3-phosphate ⇌ 2 H+ + Glycerol-3-phosphate + Palmitate  (cytosol)
   Genes: OK18_RS13175

17. CTP:sn-glycerol-3-phosphate cytidylyltransferase, EC 2.7.7.39
   CTP + Glycerol-3-phosphate ⇌ PPi + CDPglycerol  (cytosol)
   Genes: OK18_RS15490

18. Lysophospholipase L2 (2-acylglycerophosphotidate, n-C14:0), EC 3.1.1.5
   H2O + 2-tetradecanoyl-sn-glycerol 3-phosphate ⇌ 2 H+ + Glycerol-3-phosphate + Myristic acid  (cytosol)
   Genes: OK18_RS13175

19. Lysophospholipase L1 (2-acylglycerophosphotidate, n-C16:1) (periplasm), EC 3.1.1.5
   H2O + 1-hexadec-9-enoyl-sn-glycerol 3-phosphate ⇌ 2 H+ + Glycerol-3-phosphate + hexadecenoate  (cytosol)
   Genes: OK18_RS13175

20. Lysophospholipase L1 (2-acylglycerophosphotidate, n-C14:0) (periplasm), EC 3.1.1.5
   H2O + 1-tetradecanoyl-sn-glycerol 3-phosphate ⇌ H+ + Glycerol-3-phosphate + Myristic acid  (cytosol)
   Genes: OK18_RS13175

21. Lysophospholipase L2 (2-acylglycerophosphoethanolamine, n-C14:0), EC 3.1.1.5
   H2O + 2-Acyl-sn-glycero-3-phosphoethanolamine tetradecanoyl ⇌ H+ + Glycerophosphoethanolamine + Myristic acid  (cytosol)
   Genes: OK18_RS13175

22. Lysophospholipase L2 (2-acylglycerophosphoethanolamine, n-C18:1), EC 3.1.1.5
   H2O + 2-Acyl-sn-glycero-3-phosphoethanolamine octadec-11-enoyl ⇌ H+ + Glycerophosphoethanolamine + octadecenoate  (cytosol)
   Genes: OK18_RS13175

23. Lysophospholipase L2 (2-acylglycerophosphoethanolamine, n-C18:0), EC 3.1.1.5
   H2O + 2-Acyl-sn-glycero-3-phosphoethanolamine (n-C18:0) ⇌ H+ + Glycerophosphoethanolamine + ocdca  (cytosol)
   Genes: OK18_RS13175

24. Lysophospholipase L1 (2-acylglycerophosphoethanolamine, n-C14:0) (periplasm), EC 3.1.1.5
   H2O + 1-Acyl-sn-glycero-3-phosphoethanolamine tetradecanoyl ⇌ H+ + Glycerophosphoethanolamine + Myristic acid  (cytosol)
   Genes: OK18_RS13175

25. Lysophospholipase L1 (2-acylglycerophosphoethanolamine, n-C12:0) (periplasm), EC 3.1.1.5
   H2O + 1-Acyl-sn-glycero-3-phosphoethanolamine dodecanoyl ⇌ H+ + Glycerophosphoethanolamine + ddca  (cytosol)
   Genes: OK18_RS13175

26. sn-Glycero-3-phosphoethanolamine glycerophosphohydrolase, EC 3.1.4.2, 3.1.4.46
   H2O + Glycerophosphoethanolamine → H+ + Glycerol-3-phosphate + Aminoethanol  (cytosol)
   Genes: OK18_RS12885 and OK18_RS17570

27. Lysophospholipase L1 (2-acylglycerophosphoethanolamine, n-C16:0) (periplasm), EC 3.1.1.5
   H2O + 1-Acyl-sn-glycero-3-phosphoethanolamine hexadecanoyl ⇌ H+ + Palmitate + Glycerophosphoethanolamine  (cytosol)
   Genes: OK18_RS13175

28. Lysophospholipase L1 (2-acylglycerophosphoglycerol, n-C16:0) (periplasm), EC 3.1.1.5
   H2O + 1-Acyl-sn-glycero-3-phosphoglycerol hexadecanoyl ⇌ H+ + Palmitate + Glycerophosphoglycerol  (cytosol)
   Genes: OK18_RS13175

29. Lysophospholipase L2 (2-acylglycerophosphoglycerol, n-C16:0), EC 3.1.1.5
   H2O + 2-Acyl-sn-glycero-3-phosphoglycerol hexadecanoyl ⇌ H+ + Palmitate + Glycerophosphoglycerol  (cytosol)
   Genes: OK18_RS13175

30. Lysophospholipase L1 (2-acylglycerophosphoglycerol, n-C16:1) (periplasm), EC 3.1.1.5
   H2O + 1-Acyl-sn-glycero-3-phosphoglycerol hexadec-9-enoyl ⇌ H+ + Glycerophosphoglycerol + hexadecenoate  (cytosol)
   Genes: OK18_RS13175

31. Lysophospholipase L2 (2-acylglycerophosphoglycerol, n-C12:0), EC 3.1.1.5
   H2O + 2-Acyl-sn-glycero-3-phosphoglycerol dodecanoyl ⇌ H+ + ddca + Glycerophosphoglycerol  (cytosol)
   Genes: OK18_RS13175

32. Lysophospholipase L1 (2-acylglycerophosphoglycerol, n-C12:0) (periplasm), EC 3.1.1.5
   H2O + 1-Acyl-sn-glycero-3-phosphoglycerol dodecanoyl ⇌ H+ + ddca + Glycerophosphoglycerol  (cytosol)
   Genes: OK18_RS13175

33. Lysophospholipase L1 (2-acylglycerophosphoglycerol, n-C18:0) (periplasm), EC 3.1.1.5
   H2O + 1-Acyl-sn-glycero-3-phosphoglycerol octadecanoyl ⇌ H+ + ocdca + Glycerophosphoglycerol  (cytosol)
   Genes: OK18_RS13175

34. Lysophospholipase L2 (2-acylglycerophosphoglycerol, n-C18:0), EC 3.1.1.5
   H2O + 2-Acyl-sn-glycero-3-phosphoglycerol octadecanoyl ⇌ H+ + ocdca + Glycerophosphoglycerol  (cytosol)
   Genes: OK18_RS13175

35. Phospholipase A2 (phosphatidylglycerol, n-C18:0) (periplasm), EC 3.1.1.4
   H+ + ocdca + 1-Acyl-sn-glycero-3-phosphoglycerol octadecanoyl → H2O + Phosphatidylglycerol dioctadecanoyl  (cytosol)

36. Lysophospholipase L1 (2-acylglycerophosphoglycerol, n-C14:1) (periplasm), EC 3.1.1.5
   H2O + 1-Acyl-sn-glycero-3-phosphoglycerol tetradec-7-enoyl ⇌ H+ + Glycerophosphoglycerol + tetradecenoate  (cytosol)
   Genes: OK18_RS13175

37. Lysophospholipase L2 (2-acylglycerophosphoglycerol, n-C14:0), EC 3.1.1.5
   H2O + 2-Acyl-sn-glycero-3-phosphoglycerol tetradecanoyl ⇌ H+ + Glycerophosphoglycerol + Myristic acid  (cytosol)
   Genes: OK18_RS13175

38. Lysophospholipase L2 (2-acylglycerophosphoglycerol, n-C18:1), EC 3.1.1.5
   H2O + 2-Acyl-sn-glycero-3-phosphoglycerol octadec-11-enoyl ⇌ H+ + Glycerophosphoglycerol + octadecenoate  (cytosol)
   Genes: OK18_RS13175

39. Lysophospholipase L1 (2-acylglycerophosphoglycerol, n-C14:0) (periplasm), EC 3.1.1.5
   H2O + 1-Acyl-sn-glycero-3-phosphoglycerol tetradecanoyl ⇌ H+ + Glycerophosphoglycerol + Myristic acid  (cytosol)
   Genes: OK18_RS13175

40. Lysophospholipase L1 (2-acylglycerophosphoglycerol, n-C18:1) (periplasm), EC 3.1.1.5
   H2O + 1-Acyl-sn-glycero-3-phosphoglycerol octadec-11-enoyl ⇌ H+ + Glycerophosphoglycerol + octadecenoate  (cytosol)
   Genes: OK18_RS13175

41. Lysophospholipase L2 (2-acylglycerophosphoglycerol, n-C16:1), EC 3.1.1.5
   H2O + 2-Acyl-sn-glycero-3-phosphoglycerol hexadec-9-enoyl ⇌ H+ + Glycerophosphoglycerol + hexadecenoate  (cytosol)
   Genes: OK18_RS13175

42. Lysophospholipase L2 (2-acylglycerophosphoethanolamine, n-C16:1), EC 3.1.1.5
   H2O + 2-Acyl-sn-glycero-3-phosphoethanolamine hexadec-9-enoyl ⇌ H+ + Glycerophosphoethanolamine + hexadecenoate  (cytosol)
   Genes: OK18_RS13175

43. Lysophospholipase L1 (2-acylglycerophosphoethanolamine, n-C14:1) (periplasm), EC 3.1.1.5
   H2O + 1-Acyl-sn-glycero-3-phosphoethanolamine tetradec-7-enoyl ⇌ H+ + Glycerophosphoethanolamine + tetradecenoate  (cytosol)
   Genes: OK18_RS13175

44. 1-tetradecanoyl-sn-glycerol 3-phosphate O-acyltransferase (n-C14:0), EC 2.3.1.51
   H+ + Myristoyl-ACP + 1-tetradecanoyl-sn-glycerol 3-phosphate → ACP + 1,2-ditetradecanoyl-sn-glycerol 3-phosphate  (cytosol)
   Genes: OK18_RS10495

45. CDP-diacylglycerol synthetase (n-C14:0), EC 2.7.7.41
   CTP + 1,2-ditetradecanoyl-sn-glycerol 3-phosphate ⇌ PPi + H+ + CDP-1,2-ditetradecanoylglycerol  (cytosol)
   Genes: OK18_RS09165

46. Phosphatidylserine syntase (n-C14:0), EC 2.7.8.8
   L-Serine + CDP-1,2-ditetradecanoylglycerol → CMP + 2 H+ + phosphatidylserine ditetradecanoyl  (cytosol)
   Genes: OK18_RS03020

47. Phosphatidylserine decarboxylase (n-C14:0), EC 4.1.1.65
   2 H+ + phosphatidylserine ditetradecanoyl ⇌ CO2 + phosphatidylethanolamine ditetradecanoyl  (cytosol)
   Genes: OK18_RS09170

48. diacylglycerol kinase (n-C14:0), EC 2.7.1.107
   ATP + 1,2-Diacyl-sn-glycerol ditetradecanoyl ⇌ ADP + 1,2-ditetradecanoyl-sn-glycerol 3-phosphate  (cytosol)
   Genes: OK18_RS20190

49. diacylglycerol kinase (n-C14:1), EC 2.7.1.107
   ATP + 1,2-Diacyl-sn-glycerol ditetradec-7-enoyl ⇌ ADP + 1,2-ditetradec-7-enoyl-sn-glycerol 3-phosphate  (cytosol)
   Genes: OK18_RS20190

50. CDP-diacylglycerol synthetase (n-C14:1), EC 2.7.7.41
   CTP + 1,2-ditetradec-7-enoyl-sn-glycerol 3-phosphate ⇌ PPi + H+ + CDP-1,2-ditetradec-7-enoylglycerol  (cytosol)
   Genes: OK18_RS09165

51. Phosphatidylserine syntase (n-C14:1), EC 2.7.8.8
   L-Serine + CDP-1,2-ditetradec-7-enoylglycerol → CMP + 2 H+ + phosphatidylserine ditetradec-7-enoyl  (cytosol)
   Genes: OK18_RS03020

52. Phosphatidylserine decarboxylase (n-C14:1), EC 4.1.1.65
   2 H+ + phosphatidylserine ditetradec-7-enoyl ⇌ CO2 + phosphatidylethanolamine ditetradec-7-enoyl  (cytosol)
   Genes: OK18_RS09170

53. 1-tetradecanoyl-sn-glycerol 3-phosphate O-acyltransferase (n-C12:0), EC 2.3.1.51
   H+ + Dodecanoyl-ACP + 1-dodecanoyl-sn-glycerol 3-phosphate → ACP + 1,2-didodecanoyl-sn-glycerol 3-phosphate  (cytosol)
   Genes: OK18_RS10495

54. CDP-diacylglycerol synthetase (n-C12:0), EC 2.7.7.41
   CTP + 1,2-didodecanoyl-sn-glycerol 3-phosphate ⇌ PPi + H+ + CDP-1,2-didodecanoylglycerol  (cytosol)
   Genes: OK18_RS09165

55. Phosphatidylserine syntase (n-C12:0), EC 2.7.8.8
   L-Serine + CDP-1,2-didodecanoylglycerol → CMP + 2 H+ + phosphatidylserine didodecanoyl  (cytosol)
   Genes: OK18_RS03020

56. Phosphatidylserine decarboxylase (n-C12:0), EC 4.1.1.65
   2 H+ + phosphatidylserine didodecanoyl ⇌ CO2 + phosphatidylethanolamine didodecanoyl  (cytosol)
   Genes: OK18_RS09170

57. diacylglycerol kinase (n-C12:0), EC 2.7.1.107
   ATP + 1,2-Diacyl-sn-glycerol didodecanoyl ⇌ ADP + 1,2-didodecanoyl-sn-glycerol 3-phosphate  (cytosol)
   Genes: OK18_RS20190

58. sn-Glycero-3-phosphocholine glycerophosphohydrolase, EC 3.1.4.2, 3.1.4.46
   H2O + Glycerophosphocholine → H+ + Glycerol-3-phosphate + Choline  (cytosol)
   Genes: OK18_RS12885 and OK18_RS17570

59. diacylglycerol kinase (n-C18:1), EC 2.7.1.107
   ATP + 1,2-Diacyl-sn-glycerol dioctadec-11-enoyl ⇌ ADP + 1,2-dioctadec-11-enoyl-sn-glycerol 3-phosphate  (cytosol)
   Genes: OK18_RS20190

60. CDP-diacylglycerol synthetase (n-C18:1), EC 2.7.7.41
   CTP + 1,2-dioctadec-11-enoyl-sn-glycerol 3-phosphate ⇌ PPi + H+ + CDP-1,2-dioctadec-11-enoylglycerol  (cytosol)
   Genes: OK18_RS09165

61. Phosphatidylserine syntase (n-C18:1), EC 2.7.8.8
   L-Serine + CDP-1,2-dioctadec-11-enoylglycerol → CMP + 2 H+ + phosphatidylserine dioctadec-11-enoyl  (cytosol)
   Genes: OK18_RS03020

62. Phosphatidylserine decarboxylase (n-C18:1), EC 4.1.1.65
   2 H+ + phosphatidylserine dioctadec-11-enoyl ⇌ CO2 + phosphatidylethanolamine dioctadec-11-enoyl  (cytosol)
   Genes: OK18_RS09170

63. diacylglycerol kinase (n-C16:0), EC 2.7.1.107
   ATP + 1,2-Diacyl-sn-glycerol dihexadecanoyl ⇌ ADP + 1,2-dihexadecanoyl-sn-glycerol 3-phosphate  (cytosol)
   Genes: OK18_RS20190

64. CDP-diacylglycerol synthetase (n-C16:0), EC 2.7.7.41
   CTP + 1,2-dihexadecanoyl-sn-glycerol 3-phosphate ⇌ PPi + H+ + CDP-1,2-dihexadecanoylglycerol  (cytosol)
   Genes: OK18_RS09165

65. Phosphatidylserine syntase (n-C16:0), EC 2.7.8.8
   L-Serine + CDP-1,2-dihexadecanoylglycerol → CMP + 2 H+ + phosphatidylserine dihexadecanoyl  (cytosol)
   Genes: OK18_RS03020

66. Phosphatidylserine decarboxylase (n-C16:0), EC 4.1.1.65
   2 H+ + phosphatidylserine dihexadecanoyl ⇌ CO2 + phosphatidylethanolamine dihexadecanoyl  (cytosol)
   Genes: OK18_RS09170

67. 1-hexadecanoyl-sn-glycerol 3-phosphate O-acyltransferase (n-C16:0), EC 2.3.1.51
   H+ + Palmitoyl-ACP + 1-hexadecanoyl-sn-glycerol 3-phosphate → ACP + 1,2-dihexadecanoyl-sn-glycerol 3-phosphate  (cytosol)
   Genes: OK18_RS10495

68. Lysophospholipase L1 (2-acylglycerophosphotidate, n-C14:1) (periplasm), EC 3.1.1.5
   H2O + 1-tetradec-7-enoyl-sn-glycerol 3-phosphate → 2 H+ + Glycerol-3-phosphate + tetradecenoate  (cytosol)
   Genes: OK18_RS13175

69. 1-tetradec-7-enoyl-sn-glycerol 3-phosphate O-acyltransferase (n-C14:1), EC 2.3.1.51
   H+ + Tetradecenoyl-ACP + 1-tetradec-7-enoyl-sn-glycerol 3-phosphate → ACP + 1,2-ditetradec-7-enoyl-sn-glycerol 3-phosphate  (cytosol)
   Genes: OK18_RS10495

70. Lysophospholipase L2 (2-acylglycerophosphoglycerol, n-C14:1), EC 3.1.1.5
   H2O + 2-Acyl-sn-glycero-3-phosphoglycerol tetradec-7-enoyl → H+ + Glycerophosphoglycerol + tetradecenoate  (cytosol)
   Genes: OK18_RS13175

71. diacylglycerol kinase (n-C18:0), EC 2.7.1.107
   ATP + 1,2-Diacyl-sn-glycerol dioctadecanoyl ⇌ ADP + 1,2-dioctadecanoyl-sn-glycerol 3-phosphate  (cytosol)
   Genes: OK18_RS20190

72. CDP-diacylglycerol synthetase (n-C18:0), EC 2.7.7.41
   CTP + 1,2-dioctadecanoyl-sn-glycerol 3-phosphate ⇌ PPi + H+ + CDP-1,2-dioctadecanoylglycerol  (cytosol)
   Genes: OK18_RS09165

73. Phosphatidylserine syntase (n-C18:0), EC 2.7.8.8
   L-Serine + CDP-1,2-dioctadecanoylglycerol → CMP + 2 H+ + phosphatidylserine dioctadecanoyl  (cytosol)
   Genes: OK18_RS03020

74. Phosphatidylserine decarboxylase (n-C18:0), EC 4.1.1.65
   2 H+ + phosphatidylserine dioctadecanoyl ⇌ CO2 + phosphatidylethanolamine dioctadecanoyl  (cytosol)
   Genes: OK18_RS09170

75. 1-octadec-7-enoyl-sn-glycerol 3-phosphate O-acyltransferase (n-C18:1), EC 2.3.1.51
   H+ + Octadecenoyl-ACP + 1-octadec-11-enoyl-sn-glycerol 3-phosphate → ACP + 1,2-dioctadec-11-enoyl-sn-glycerol 3-phosphate  (cytosol)
   Genes: OK18_RS10495

76. Lysophospholipase L2 (2-acylglycerophosphoethanolamine, n-C14:1), EC 3.1.1.5
   H2O + 2-Acyl-sn-glycero-3-phosphoethanolamine tetradec-7-enoyl → H+ + Glycerophosphoethanolamine + tetradecenoate  (cytosol)
   Genes: OK18_RS13175

77. 1-octadecanoyl-sn-glycerol 3-phosphate O-acyltransferase (n-C18:0), EC 2.3.1.51
   2 H+ + Octadecanoyl-ACP + 1-octadecanoyl-sn-glycerol 3-phosphate → ACP + 1,2-dioctadecanoyl-sn-glycerol 3-phosphate  (cytosol)
   Genes: OK18_RS10495

78. 1-hexadec-7-enoyl-sn-glycerol 3-phosphate O-acyltransferase (n-C16:1), EC 2.3.1.51
   H+ + Hexadecenoyl-ACP + 1-hexadec-9-enoyl-sn-glycerol 3-phosphate → ACP + 1,2-dihexadec-9-enoyl-sn-glycerol 3-phosphate  (cytosol)
   Genes: OK18_RS10495

79. CDP-diacylglycerol synthetase (n-C16:1), EC 2.7.7.41
   CTP + 1,2-dihexadec-9-enoyl-sn-glycerol 3-phosphate ⇌ PPi + H+ + CDP-1,2-dihexadec-9-enoylglycerol  (cytosol)
   Genes: OK18_RS09165

80. Phosphatidylserine syntase (n-C16:1), EC 2.7.8.8
   L-Serine + CDP-1,2-dihexadec-9-enoylglycerol → CMP + 2 H+ + phosphatidylserine dihexadec-9-enoyl  (cytosol)
   Genes: OK18_RS03020

81. Phosphatidylserine decarboxylase (n-C16:1), EC 4.1.1.65
   2 H+ + phosphatidylserine dihexadec-9-enoyl ⇌ CO2 + phosphatidylethanolamine dihexadec-9enoyl  (cytosol)
   Genes: OK18_RS09170

82. diacylglycerol kinase (n-C16:1), EC 2.7.1.107
   ATP + 1,2-Diacyl-sn-glycerol dihexadec-9-enoyl ⇌ ADP + 1,2-dihexadec-9-enoyl-sn-glycerol 3-phosphate  (cytosol)
   Genes: OK18_RS20190

83. Lysophospholipase L1 (2-acylglycerophosphoethanolamine, n-C18:0) (periplasm), EC 3.1.1.5
   H2O + H+ + L-2-Lysophosphatidylethanolamine → Glycerophosphoethanolamine + ocdca  (cytosol)
   Genes: OK18_RS13175

84. Lysophospholipase L2 (2-acylglycerophosphotidate, n-C14:1), EC 3.1.1.5
   H2O + 2-tetradec-7-enoyl-sn-glycerol 3-phosphate → 2 H+ + Glycerol-3-phosphate + tetradecenoate  (cytosol)
   Genes: OK18_RS13175

Subsystem: Glycerophospholipid metabolism